Organism: Sciurus vulgaris. Proteins placed by automatic annotation (unreviewed entries).

Sub-pathway: (S)-lactate from pyruvate
Step 1 of 1: L-lactate dehydrogenase (EC 1.1.1.27). Genes: LDHC (A0A8D2D4X0), ENSSVLG00005015754.1 (A0A8D2D4X6), LDHB (A0A8D2DU51), ENSSVLG00005023582.1 (A0A8D2JRP4), ENSSVLG00005023291.1 (A0A8D2JRX8)
  (S)-lactate + NAD(+) = pyruvate + NADH + H(+) [RHEA:23444]

Pathway: pyruvate fermentation to lactate (fermentation) in Sciurus vulgaris.
